EMBL GEMs Lactobacillus odoratitofui DSM 19909 JCM 15043: Cysteine Metabolism
Organism: Lactobacillus odoratitofui DSM 19909 JCM 15043
9 reactions and 10 genes.
The model file names no subsystems; reactions are grouped by the subsystem or pathway that their identifiers have in BiGG, VMH, KEGG or MetaCyc, so a group may be only a fragment of its pathway.

1. Alanyl aminopeptidase (cys-gly) (AMPTASECG), EC 3.4.13.18
   Cys-Gly + H2O => L-Cysteine + Glycine  (cytosol)
   Genes: WP_054700819.1 or WP_054701209.1

2. Cysteine Desulfhydrase (CYSDS), EC 4.4.1.8
   L-Cysteine + H2O => Hydrogen sulfide + Ammonium + Pyruvate  (cytosol)
   Genes: WP_054700260.1 or WP_056947383.1

3. Cysteine synthase (CYSS), EC 2.5.1.65
   O-Acetyl-L-serine + Hydrogen sulfide => Acetate + L-Cysteine + H+  (cytosol)
   Genes: WP_054700258.1 or WP_056948389.1

4. Cysteine desulfurase (CYSDSF)
   L-Cysteine => L-Alanine + Sulfur  (cytosol)
   Genes: WP_054701776.1

5. 3',5'-bisphosphate nucleotidase (BPNT), EC 3.1.3.7
   H2O + Adenosine 3',5'-bisphosphate => AMP + Phosphate  (cytosol)

6. Sulfate adenyltransferase (SADT2), EC 2.7.7.4
   ATP + GTP + H2O + Sulfate => Adenosine 5'-phosphosulfate + GDP + Phosphate + Diphosphate  (cytosol)
   Genes: WP_054701135.1

7. Adenylyl-sulfate kinase (ADSK), EC 2.7.1.25
   Adenosine 5'-phosphosulfate + ATP => ADP + H+ + 3'-Phosphoadenylyl sulfate  (cytosol)

8. Serine O-acetyltransferase (SERAT), EC 2.3.1.30
   Acetyl-CoA + L-Serine <=> O-Acetyl-L-serine + CoA  (cytosol)
   Genes: WP_054700262.1

9. O-acetyl-L-serine sulfhydrylase (SLCYSS), EC 2.5.1.47
   O-Acetyl-L-serine + Thiosulfate => Acetate + S-Sulfo-L-cysteine  (cytosol)
   Genes: WP_056947394.1